UMP biosynthesis via de novo pathway in Chryseobacterium fistulae

Class: Pyrimidine metabolism. Proteins placed by automatic annotation (unreviewed entries).

Sub-pathway: (S)-dihydroorotate from bicarbonate
Step 1 of 3: carbamoyl-phosphate synthase (glutamine-hydrolyzing) (EC 6.3.5.5); glutaminase (EC 3.5.1.2). Genes: carA (CHRY9393_02521, A0A6N4XWU8)
  hydrogencarbonate + L-glutamine + 2 ATP + H2O = carbamoyl phosphate + L-glutamate + 2 ADP + phosphate + 2 H(+) [RHEA:18633]
  L-glutamine + H2O = L-glutamate + NH4(+) [RHEA:15889]
Step 1 of 3: carbamoyl-phosphate synthase (glutamine-hydrolyzing) (EC 6.3.5.5); carbamoyl-phosphate synthase (ammonia) (EC 6.3.4.16). Genes: carB (CHRY9393_02519, A0A6N4XQR4)
  hydrogencarbonate + L-glutamine + 2 ATP + H2O = carbamoyl phosphate + L-glutamate + 2 ADP + phosphate + 2 H(+) [RHEA:18633]
  hydrogencarbonate + NH4(+) + 2 ATP = carbamoyl phosphate + 2 ADP + phosphate + 2 H(+) [RHEA:18029]
Step 2 of 3: aspartate carbamoyltransferase (EC 2.1.3.2). Genes: pyrB (CHRY9393_02522, A0A6N4XYB5)
  carbamoyl phosphate + L-aspartate = N-carbamoyl-L-aspartate + phosphate + H(+) [RHEA:20013]

Sub-pathway: orotate from (S)-dihydroorotate (quinone route)
Step 1 of 1: dihydroorotate dehydrogenase (quinone) (EC 1.3.5.2). Genes: pyrD (CHRY9393_00231, A0A6N4XQ80)
  (S)-dihydroorotate + a quinone = orotate + a quinol [RHEA:30187]

Sub-pathway: UMP from orotate
Step 1 of 2: orotate phosphoribosyltransferase (EC 2.4.2.10). Genes: pyrE (CHRY9393_02075, A0A6N4XSU5)
  orotidine 5'-phosphate + diphosphate = orotate + 5-phospho-alpha-D-ribose 1-diphosphate [RHEA:10380]
